A KEGG organism pathway
Organism: Euwallacea similis (Eukaryotes > Animals > Insects > Coleoptera)
Projected from a reference pathway through KEGG orthologs, so not all of it need apply to this organism.

## Interactions and regulation (reference wiring, genes placed by orthology)
  mei-41 phosphorylates Fancm and FANCI.
  Fancm binds 136412963 [APITD1]/136419918 [STRA13].
  The complex of Usp1 + 136408219 [WDR48] inhibits 136416476 [FANCL].
  The complex of Fancm + 136416476 [FANCL] + 136410978 [UBE2T] + 136412963 [APITD1]/136419918 [STRA13] + Sidpn ubiquitinates FANCI and 136419370 [FANCD2].
  136419370 [FANCD2] activates 136408911 [FAN1]/136408961 [FAN1].
  136408911 [FAN1]/136408961 [FAN1] activates the complex of 136418492 [MLH1] + Pms2.
  The complex of Blm + 136415652 [RMI1] + Top3beta/Top3alpha binds Fancm and RpA-70/RPA2.

## Genes
  mei-41 (136408766): (RefSeq) serine/threonine-protein kinase ATR [K06640; EC 2.7.11.1]
  Fancm (136416958): (RefSeq) Fanconi anemia group M protein [K10896]
  136412963: centromere protein S-like [K11511]
  136419918: centromere protein X-like [K15360]
  Sidpn (136415787): (RefSeq) transcription factor HES-2 [K06054]
  136416476: E3 ubiquitin-protein ligase FANCL-like isoform X1 [K10606; EC 2.3.2.27]
  136408219: WD repeat-containing protein 48 homolog [K15361]
  Usp1 (136414241): (RefSeq) ubiquitin carboxyl-terminal hydrolase 46 isoform X1 [K11832; EC 3.4.19.12]
  136410978: ubiquitin-conjugating enzyme E2 T-like [K13960; EC 2.3.2.23]
  FANCI (136418371): (RefSeq) Fanconi anemia group I protein homolog [K10895]
  136419370: Fanconi anemia group D2 protein-like [K10891]
  spn-D (136413816): (RefSeq) DNA repair protein RAD51 homolog 3 [K10870]
  spn-A (136419941): (RefSeq) DNA repair protein RAD51 homolog 1 [K04482]
  136408911: fanconi-associated nuclease 1 homolog isoform X1 [K15363; EC 3.1.21.-, 3.1.4.1]
  136408961: fanconi-associated nuclease 1-like [K15363; EC 3.1.21.-, 3.1.4.1]
  136418492: DNA mismatch repair protein Mlh1-like [K08734]
  Pms2 (136411709): (RefSeq) mismatch repair endonuclease PMS2 [K10858]
  Rev1 (136415151): (RefSeq) DNA repair protein Rev1 [K03515; EC 2.7.7.-]
  DNApol-zeta (136415755): (RefSeq) DNA polymerase zeta catalytic subunit isoform X1 [K02350; EC 2.7.7.7]
  DNApol-eta (136412631): (RefSeq) DNA polymerase eta isoform X1 [K03509; EC 2.7.7.7]
  PolI (136408384): (RefSeq) DNA polymerase iota [K03510; EC 2.7.7.7]
  136415652: recQ-mediated genome instability protein 1-like [K10990]
  Top3beta (136410312): (RefSeq) DNA topoisomerase 3-beta-1 [K03165; EC 5.6.2.1]
  Top3alpha (136413214): (RefSeq) DNA topoisomerase 3-alpha isoform X1 [K03165; EC 5.6.2.1]
  Blm (136417272): (RefSeq) ATP-dependent DNA helicase RecQ [K10901; EC 5.6.2.4]
  RpA-70 (136412695): (RefSeq) replication protein A 70 kDa DNA-binding subunit [K07466]
  RPA2 (136419930): (RefSeq) replication protein A 32 kDa subunit [K10739]
  mus81 (136410423): (RefSeq) crossover junction endonuclease MUS81 isoform X1 [K08991; EC 3.1.22.-]
  mms4 (136413035): (RefSeq) crossover junction endonuclease EME1 [K10882; EC 3.1.22.-]
  mei-9 (136411945): (RefSeq) DNA repair endonuclease XPF [K10848; EC 3.1.-.-]
  Ercc1 (136410514): (RefSeq) DNA excision repair protein ERCC-1 [K10849]
  slx1 (136416452): (RefSeq) structure-specific endonuclease subunit slx1 [K15078; EC 3.6.1.-]

The pathway described above: Fanconi anemia pathway - Euwallacea similis
KEGG pathway esim03460
Class: Genetic Information Processing > Replication and repair
